MapMan bin: Carbohydrate metabolism > nucleotide sugar biosynthesis > UDP-D-xylose biosynthesis > UDP-D-apiose / UPD-D-xylose synthetase
Species: Petunia axillaris
Database: MapMan bin assignment (PLAZA 5.0)
Identifier: 3.13.5.2
Parent bin: Carbohydrate metabolism > nucleotide sugar biosynthesis > UDP-D-xylose biosynthesis

Genes assigned to this bin (3):
- Peaxi162Scf00157g00211
- Peaxi162Scf00757g00008
- Peaxi162Scf00789g00110
